Organism: Chondromyces crocatus Cm c5, genome GCF_001189295.1 (Myxococcota); 16 of 46 orthologous groups of one pathway present.

- Cas3, CRISPR-Cas type I system-associated endonuclease/helicase Cas3 (COG1203): CMC5_RS13100 (WP_050430725.1, 834 aa), CMC5_RS25955 (WP_050432934.1, 779 aa), CMC5_RS48680 (WP_050433293.1, 751 aa)
- Csm5, CRISPR-Cas system type III CSM-effector complex subunit Csm5, RAMP superfamily Cas7 group (COG1332): CMC5_RS34650 (WP_156339082.1, 722 aa)
- Csm3, CRISPR-Cas system type III CSM-effector complex subunit Csm3, RAMP superfamily Cas7 group (COG1337): CMC5_RS34660 (WP_050434407.1, 316 aa)
- Cas2, CRISPR/Cas system-associated endoribonuclease Cas2 (COG1343): CMC5_RS25930 (WP_050432929.1, 98 aa), CMC5_RS41595 (WP_169796528.1, 119 aa)
- Cas10, CRISPR/Cas system-associated protein Cas10, large subunit of type III CRISPR-Cas systems, contains HD superfamily nuclease domain (COG1353): CMC5_RS46705 (WP_050434409.1, 599 aa)
- Csm2, CRISPR-Cas system type III CSM-effector complex small subunit Csm2 (COG1421): CMC5_RS34665 (WP_050434408.1, 278 aa)
- Cas4, CRISPR/Cas system-associated exonuclease Cas4, RecB family (COG1468): CMC5_RS13115 (WP_050430727.1, 198 aa), CMC5_RS25935 (WP_050432930.1, 557 aa)
- Cas1, CRISPR-Cas system-associated integrase Cas1 (COG1518): CMC5_RS13105 (WP_082362445.1, 424 aa), CMC5_RS25935 (WP_050432930.1, 557 aa)
- Csm4, CRISPR-Cas system type III CSM-effector complex subunit Csm4, RAMP superfamily Cas5 group (COG1567): CMC5_RS34655 (WP_050434406.1, 340 aa)
- Cas5, CRISPR/Cas system-associated protein Cas5, RAMP superfamily (COG1688): CMC5_RS13095 (WP_050430724.1, 256 aa)
- Cas7, CRISPR-Cas system type I effector complex subunit Cas7,  RAMP superfamily (COG1857): CMC5_RS13090 (WP_050430723.1, 366 aa), CMC5_RS25945 (WP_050432932.1, 307 aa)
- Csa3, CRISPR-associated protein Csa3, CARF domain (COG3415): CMC5_RS28690 (WP_050433385.1, 148 aa)
- Cas7, CRISPR-Cas system type I effector complex subunit Cas7,  RAMP superfamily (COG3649): CMC5_RS28155 (WP_050433294.1, 318 aa)
- Cas6a, CRISPR/Cas system endoribonuclease Cas6, RAMP superfamily (COG5551): CMC5_RS34675 (WP_169796748.1, 301 aa), CMC5_RS45785 (WP_169796527.1, 228 aa)
- Cas8b2, CRISPR-Cas system type I-B effector complex large subunit Cas8b2 (COG5939): CMC5_RS13085 (WP_050430722.1, 527 aa)
- Cas8c, CRISPR-Cas system type I-C effector complex large subunit Cas8c (COG5941): CMC5_RS28150 (WP_063796360.1, 662 aa)
Not found in this genome: Cmr4 (COG1336), Cmr1 (COG1367), Csx1 (COG1517), Cas6 (COG1583), Cmr6 (COG1604), Cmr3 (COG1769), Cas3 (COG2254), Cmr5 (COG3337), Cas9 (COG3513), Csm6 (COG4006), Cas4 (COG4343), Cas10d (COG5930), Cas12a (COG5931), Cas3f (COG5932), Cas5f (COG5933), Cas6e (COG5934), Cas6f (COG5935), Cas7f (COG5936), Cas8a4 (COG5937), Cas8b1 (COG5938), Cas8b3 (COG5940), Cas8e (COG5942), Cas8f (COG5943), Cas8g1 (COG5944), Csb1gr7 (COG5945), Csb5gr5 (COG5946), Csc1gr5 (COG5947), Csc2gr7 (COG5948), Cse2gr11 (COG5949), Csx10gr5 (COG5950)

Pathway or system: CRISPR-Cas system.
